# RIMS1
Organism: Homo sapiens
Evidence: text mining, prediction, high-throughput screens or automatic expansion of pathway diagrams; not curated as such by hand
Identifier: Q86UR5
Protein name: Regulating synaptic membrane exocytosis protein 1

Text-mined or predicted regulation:
1. ATM (Serine-protein kinase ATM) acts on RIMS1 [NetworKIN; PMID 17570479]
2. CDK2 (Cyclin-dependent kinase 2) acts on RIMS1 [NetworKIN; PMID 17570479]
3. CSNK1E (Casein kinase I isoform epsilon) acts on RIMS1 [NetworKIN; PMID 17570479]
4. GSK3B (Glycogen synthase kinase-3 beta) acts on RIMS1 [NetworKIN; PMID 17570479]
5. MAPK14 (Mitogen-activated protein kinase 14) acts on RIMS1 [NetworKIN; PMID 17570479]
6. PRKDC (DNA-dependent protein kinase catalytic subunit) acts on RIMS1 [NetworKIN; PMID 17570479]
7. AR (Androgen receptor) regulates transcription of RIMS1 [HTRIdb, ReMap, DoRothEA confidence D; PMID 20610535]
8. Transcription factors without a cited paper, each regulates transcription of RIMS1: ARNT, GTF2B, HIF1A, HOXB13, MAFK, MEIS1, ONECUT1, PAX6, PAX8, PCGF2, RUNX2, TP73, XBP1 [ReMap, DoRothEA confidence D]; CTCF, E2F1, EGR1, GATA3, HNF4A, MITF, PRDM14, STAT1, TAL1, TFAP2C [PAZAR, DoRothEA confidence D]; FOXA1, GATA2 [PAZAR, ReMap, DoRothEA confidence B]; FOXP1 [JASPAR, PAZAR, DoRothEA confidence C]; SOX11 [JASPAR, ReMap, DoRothEA confidence C]; SOX2 [HOCOMOCO, ReMap, DoRothEA confidence C]
9. Phosphorylation at Ser346 by ATM [KEA; PMID 17570479]; PRKDC [KEA; PMID 17570479]
10. Phosphorylation at Ser895 by CDK2 [KEA; PMID 17570479]; GSK3B [KEA; PMID 17570479]; MAPK14 [KEA; PMID 17570479]
11. Phosphorylation at Ser999 by CDK2 [KEA; PMID 17570479]